Seita.1G332600 targets
Setaria italica, PlantRegMap

Method: promoter motif matches that lie in conserved elements or pass the FunTFBS conservation filter

Targets with a functional binding site (FunTFBS) (144):
Seita.5G457400, Seita.5G046500, Seita.7G283200, Seita.3G304800, Seita.1G137000, Seita.9G310900, Seita.5G193600, Seita.2G270300, Seita.9G192200, Seita.6G007400, Seita.9G567600, Seita.1G149700, Seita.4G053000, Seita.4G156300, Seita.9G188900, Seita.3G158400, Seita.3G062600, Seita.2G166000, Seita.2G033600, Seita.1G111000, Seita.2G115400, Seita.9G015800, Seita.3G263500, Seita.7G166000, Seita.1G218300,
Seita.2G184400, Seita.2G060500, Seita.8G201600, Seita.9G106100, Seita.1G118900, Seita.5G084500, Seita.4G112900, Seita.2G054100, Seita.9G406100, Seita.3G384700, Seita.1G221500, Seita.1G049100, Seita.3G182800, Seita.5G075800, Seita.6G081800, Seita.3G336200, Seita.9G047200, Seita.1G016000, Seita.5G456700, Seita.4G260200, Seita.4G082700, Seita.9G485300, Seita.4G096000, Seita.5G336200, Seita.9G414400,
Seita.4G210400, Seita.5G189000, Seita.9G402500, Seita.2G337600, Seita.1G196900, Seita.9G171300, Seita.4G065800, Seita.6G037000, Seita.5G096600, Seita.3G009600, Seita.9G328300, Seita.1G118800, Seita.5G037400, Seita.2G213300, Seita.8G031500, Seita.3G062500, Seita.8G018700, Seita.7G057800, Seita.2G394100, Seita.4G260300, Seita.2G403400, Seita.1G090200, Seita.5G071400, Seita.1G218400, Seita.6G125500,
Seita.7G200700, Seita.2G396500, Seita.6G196100, Seita.5G314800, Seita.5G443800, Seita.9G539700, Seita.5G004200, Seita.4G002100, Seita.2G022200, Seita.4G235100, Seita.3G190800, Seita.5G467000, Seita.3G093700, Seita.7G037100, Seita.7G111400, Seita.9G484500, Seita.4G085200, Seita.9G539800, Seita.2G035100, Seita.3G143400, Seita.3G090300, Seita.1G351500, Seita.9G174300, Seita.6G194600, Seita.4G053100,
Seita.5G188200, Seita.5G218500, Seita.5G122900, Seita.2G142400, Seita.2G358300, Seita.7G267200, Seita.9G529700, Seita.9G152100, Seita.1G022600, Seita.9G439400, Seita.5G416600, Seita.1G366700, Seita.7G105200, Seita.5G172900, Seita.9G037600, Seita.9G375800, Seita.4G058100, Seita.9G567500, Seita.2G060000, Seita.3G119300, Seita.2G360200, Seita.9G105600, Seita.5G468100, Seita.7G238200, Seita.3G231300,
Seita.5G368400, Seita.3G254800, Seita.2G223500, Seita.3G306100, Seita.6G197600, Seita.4G205600, Seita.6G085100, Seita.1G313700, Seita.2G026700, Seita.5G084800, Seita.2G022300, Seita.8G158500, Seita.4G123500, Seita.5G090000, Seita.9G310000, Seita.4G011200, Seita.5G037300, Seita.2G223600, Seita.9G229600

Targets with a motif in a conserved element (874):
Seita.4G110900, Seita.3G089800, Seita.9G088500, Seita.3G154300, Seita.1G370900, Seita.3G344400, Seita.8G001000, Seita.9G080000, Seita.1G177000, Seita.6G069400, Seita.2G203600, Seita.1G359300, Seita.9G165300, Seita.7G264200, Seita.2G181900, Seita.3G105100, Seita.3G243000, Seita.9G023400, Seita.3G081100, Seita.2G281500, Seita.9G380600, Seita.1G036900, Seita.9G454600, Seita.2G240900, Seita.2G259900,
Seita.2G325100, Seita.1G332200, Seita.5G367900, Seita.1G182500, Seita.6G196700, Seita.9G576500, Seita.1G169700, Seita.6G076000, Seita.6G002400, Seita.3G112900, Seita.1G245400, Seita.2G181800, Seita.9G108900, Seita.9G439200, Seita.2G442800, Seita.2G306100, Seita.9G570600, Seita.9G445500, Seita.3G115700, Seita.3G163900, Seita.2G250500, Seita.7G295000, Seita.5G271300, Seita.1G249400, Seita.3G274300,
Seita.4G094500, Seita.6G006400, Seita.2G249400, Seita.9G058200, Seita.9G147700, Seita.3G121900, Seita.2G352600, Seita.4G031000, Seita.9G337000, Seita.4G245000, Seita.1G019900, Seita.5G255400, Seita.9G119200, Seita.1G112500, Seita.5G381000, Seita.4G216500, Seita.2G233700, Seita.5G385000, Seita.9G490000, Seita.4G039300, Seita.2G304500, Seita.8G003900, Seita.5G355400, Seita.9G086400, Seita.8G113400,
Seita.3G086100, Seita.6G058700, Seita.9G310400, Seita.5G003300, Seita.3G172700, Seita.3G286400, Seita.3G353100, Seita.7G140200, Seita.3G031100, Seita.7G139500, Seita.1G240600, Seita.5G283200, Seita.3G055800, Seita.7G326400, Seita.5G356000, Seita.9G108600, Seita.7G175400, Seita.9G501700, Seita.3G258900, Seita.5G182900, Seita.9G072700, Seita.8G160600, Seita.5G247800, Seita.4G104400, Seita.7G232800,
Seita.3G239100, Seita.9G563600, Seita.7G321500, Seita.2G303600, Seita.5G176600, Seita.9G543900, Seita.3G173900, Seita.5G229700, Seita.6G161800, Seita.8G227500, Seita.3G294900, Seita.7G240000, Seita.5G044700, Seita.3G324500, Seita.2G205400, Seita.3G125900, Seita.6G001700, Seita.5G322100, Seita.9G488800, Seita.3G039200, Seita.5G247900, Seita.8G010800, Seita.1G149200, Seita.3G068100, Seita.4G210900,
Seita.9G350400, Seita.9G336400, Seita.3G311200, Seita.1G276600, Seita.9G455700, Seita.4G252900, Seita.1G020300, Seita.3G328400, Seita.2G334200, Seita.5G354600, Seita.5G341800, Seita.2G131700, Seita.3G310600, Seita.5G186400, Seita.7G304600, Seita.3G129100, Seita.9G080500, Seita.4G032800, Seita.2G307600, Seita.3G142100, Seita.8G137800, Seita.2G212300, Seita.5G286900, Seita.5G304200, Seita.1G046200,
Seita.6G139400, Seita.9G476600, Seita.3G275300, Seita.8G199200, Seita.4G202000, Seita.5G415100, Seita.5G028100, Seita.3G344000, Seita.9G521400, Seita.9G130700, Seita.7G098100, Seita.1G211400, Seita.2G387400, Seita.4G057800, Seita.4G019100, Seita.5G111800, Seita.6G247600, Seita.9G312200, Seita.4G239100, Seita.6G063200, Seita.7G131800, Seita.2G001300, Seita.3G226500, Seita.2G124300, Seita.9G283600,
Seita.7G197000, Seita.5G395300, Seita.6G112000, Seita.2G291400, Seita.8G027400, Seita.5G154500, Seita.7G268000, Seita.2G226500, Seita.3G053700, Seita.8G158300, Seita.9G183600, Seita.5G469100, Seita.4G252800, Seita.3G186400, Seita.2G258300, Seita.3G100800, Seita.4G188400, Seita.4G231000, Seita.5G036900, Seita.4G181600, Seita.1G350300, Seita.4G018700, Seita.9G079400, Seita.5G346200, Seita.6G058500,
Seita.2G272400, Seita.9G399500, Seita.1G229100, Seita.2G380800, Seita.3G149200, Seita.5G033900, Seita.7G305800, Seita.6G190000, Seita.4G051000, Seita.8G107700, Seita.6G131000, Seita.7G259900, Seita.7G162400, Seita.3G163800, Seita.1G269100, Seita.1G152300, Seita.4G203600, Seita.6G192500, Seita.6G063100, Seita.9G575300, Seita.6G097200, Seita.7G143500, Seita.7G111700, Seita.1G058600, Seita.5G445200,
Seita.1G057800, Seita.7G133400, Seita.5G263600, Seita.9G413600, Seita.2G046800, Seita.2G090800, Seita.9G350300, Seita.3G234200, Seita.2G204800, Seita.7G188100, Seita.3G354800, Seita.3G011500, Seita.2G409600, Seita.3G075900, Seita.3G270100, Seita.3G065100, Seita.3G278900, Seita.2G108000, Seita.5G120200, Seita.6G068800, Seita.8G034300, Seita.3G036800, Seita.7G219600, Seita.3G210600, Seita.9G003700,
Seita.1G165600, Seita.3G129600, Seita.6G026400, Seita.5G320600, Seita.1G080400, Seita.2G051000, Seita.9G047500, Seita.9G460400, Seita.3G013000, Seita.6G021600, Seita.9G063900, Seita.4G188500, Seita.5G307000, Seita.4G238200, Seita.9G498000, Seita.2G241000, Seita.6G221600, Seita.9G153700, Seita.1G193400, Seita.9G034600, Seita.9G531700, Seita.3G173600, Seita.5G328100, Seita.2G165700, Seita.2G395900,
Seita.3G122300, Seita.7G327900, Seita.1G141200, Seita.7G096500, Seita.2G264600, Seita.9G055600, Seita.3G104900, Seita.3G352700, Seita.4G117100, Seita.3G238500, Seita.7G213300, Seita.7G201800, Seita.7G176700, Seita.3G386400, Seita.7G152900, Seita.1G184100, Seita.6G247500, Seita.9G445300, Seita.1G229000, Seita.1G002400, Seita.9G237800, Seita.9G121000, Seita.5G427100, Seita.1G330000, Seita.7G078400,
Seita.7G041000, Seita.4G066800, Seita.9G501600, Seita.5G309800, Seita.3G177600, Seita.6G226900, Seita.2G385500, Seita.4G039200, Seita.9G097700, Seita.2G216900, Seita.2G445000, Seita.3G291200, Seita.3G102900, Seita.6G193700, Seita.1G329900, Seita.5G011900, Seita.6G250100, Seita.5G204300, Seita.4G257200, Seita.9G002600, Seita.7G082100, Seita.6G062600, Seita.2G314400, Seita.9G018800, Seita.1G374100,
Seita.9G214900, Seita.4G085400, Seita.9G490200, Seita.7G139600, Seita.9G014300, Seita.5G422400, Seita.3G027300, Seita.7G155600, Seita.9G433900, Seita.3G039100, Seita.7G209600, Seita.2G200600, Seita.2G124400, Seita.5G037000, Seita.6G164900, Seita.4G212500, Seita.9G063400, Seita.5G314300, Seita.6G162600, Seita.4G283400, Seita.6G054800, Seita.2G194000, Seita.9G195800, Seita.7G319900, Seita.6G049900,
Seita.2G178800, Seita.2G356100, Seita.7G144400, Seita.3G334500, Seita.3G332800, Seita.5G059300, Seita.8G103000, Seita.7G171000, Seita.1G304100, Seita.5G461800, Seita.7G173000, Seita.4G059400, Seita.5G058600, Seita.1G181500, Seita.4G216600, Seita.3G023300, Seita.4G021900, Seita.3G004500, Seita.9G485200, Seita.3G409200, Seita.3G024400, Seita.6G081100, Seita.5G074600, Seita.4G204200, Seita.7G270000,
Seita.7G117400, Seita.6G180600, Seita.3G327700, Seita.8G054400, Seita.7G322900, Seita.5G057800, Seita.9G436100, Seita.4G053800, Seita.9G220300, Seita.9G579500, Seita.3G160500, Seita.1G173400, Seita.7G086300, Seita.9G203600, Seita.8G138600, Seita.5G459000, Seita.9G254500, Seita.1G373500, Seita.1G265100, Seita.5G130000, Seita.9G447400, Seita.7G130600, Seita.6G218600, Seita.7G129400, Seita.4G277600,
Seita.9G061600, Seita.1G090100, Seita.4G108500, Seita.3G111600, Seita.1G208300, Seita.1G294300, Seita.5G165500, Seita.5G226300, Seita.9G090100, Seita.6G222100, Seita.2G384700, Seita.5G195300, Seita.9G029900, Seita.8G121000, Seita.6G059900, Seita.2G303500, Seita.9G091900, Seita.2G250800, Seita.4G097000, Seita.2G139200, Seita.9G061300, Seita.5G003200, Seita.7G287400, Seita.1G137900, Seita.2G368100,
Seita.9G215000, Seita.9G314400, Seita.3G036300, Seita.3G041700, Seita.3G404500, Seita.2G390800, Seita.7G288000, Seita.3G189400, Seita.1G065100, Seita.4G066700, Seita.5G163000, Seita.9G559800, Seita.5G024000, Seita.4G206500, Seita.1G367500, Seita.6G103800, Seita.2G056100, Seita.3G345000, Seita.1G055600, Seita.2G141600, Seita.9G091200, Seita.7G057900, Seita.3G192000, Seita.4G092000, Seita.4G045800,
Seita.3G137400, Seita.2G078500, Seita.5G195500, Seita.5G229200, Seita.8G248100, Seita.3G226000, Seita.8G000600, Seita.9G221400, Seita.2G252900, Seita.5G336100, Seita.5G128700, Seita.5G415400, Seita.4G271000, Seita.3G207200, Seita.9G516600, Seita.1G331900, Seita.1G325100, Seita.1G187200, Seita.1G356100, Seita.2G272700, Seita.2G014600, Seita.7G332900, Seita.3G348500, Seita.5G112600, Seita.2G193000,
Seita.1G305100, Seita.9G033300, Seita.7G036600, Seita.7G212000, Seita.6G156700, Seita.4G042700, Seita.2G318800, Seita.7G105100, Seita.9G178800, Seita.2G104700, Seita.9G473900, Seita.4G090300, Seita.9G515600, Seita.7G283300, Seita.9G321600, Seita.3G196900, Seita.4G095000, Seita.5G465400, Seita.4G161500, Seita.9G404400, Seita.8G189700, Seita.9G165600, Seita.5G195900, Seita.9G034800, Seita.9G574900,
Seita.5G246800, Seita.4G283500, Seita.5G376900, Seita.3G252300, Seita.5G073500, Seita.3G288100, Seita.9G497100, Seita.2G322000, Seita.1G091800, Seita.5G071300, Seita.5G129200, Seita.2G445500, Seita.3G324700, Seita.5G290300, Seita.1G368900, Seita.9G247000, Seita.7G072600, Seita.9G076300, Seita.2G319000, Seita.8G017400, Seita.3G018400, Seita.9G009100, Seita.4G059700, Seita.5G444400, Seita.2G418700,
Seita.7G233400, Seita.9G410200, Seita.1G285100, Seita.3G266300, Seita.9G454100, Seita.2G289700, Seita.7G220200, Seita.6G113200, Seita.7G080400, Seita.7G069500, Seita.9G435300, Seita.2G139100, Seita.6G059800, Seita.5G141500, Seita.9G169200, Seita.4G077400, Seita.3G385700, Seita.1G334900, Seita.4G267700, Seita.3G276700, Seita.8G081000, Seita.2G399900, Seita.4G218100, Seita.2G244100, Seita.5G358700,
Seita.2G257700, Seita.3G064400, Seita.1G367400, Seita.6G123100, Seita.1G203200, Seita.8G247500, Seita.1G247100, Seita.4G055800, Seita.6G027400, Seita.2G369100, Seita.5G002200, Seita.9G305300, Seita.1G341300, Seita.5G055200, Seita.2G361500, Seita.5G274600, Seita.5G207200, Seita.9G035800, Seita.5G465300, Seita.5G172800, Seita.6G187800, Seita.4G269100, Seita.4G279800, Seita.7G089100, Seita.9G464300,
Seita.9G280900, Seita.3G206800, Seita.3G141600, Seita.5G301000, Seita.2G209700, Seita.6G199400, Seita.7G014200, Seita.7G313200, Seita.7G183100, Seita.9G040800, Seita.5G369900, Seita.7G328500, Seita.9G212600, Seita.4G200700, Seita.9G445900, Seita.2G185300, Seita.2G373100, Seita.5G280900, Seita.2G314500, Seita.3G020600, Seita.3G211900, Seita.7G064700, Seita.2G192000, Seita.2G405600, Seita.7G151600,
Seita.3G078400, Seita.5G324100, Seita.5G332800, Seita.4G235200, Seita.7G159300, Seita.9G515400, Seita.8G007700, Seita.5G184800, Seita.3G167400, Seita.4G062500, Seita.2G349700, Seita.7G329400, Seita.9G463400, Seita.8G105200, Seita.5G359400, Seita.9G448100, Seita.9G529800, Seita.3G085200, Seita.7G213400, Seita.9G575000, Seita.2G320900, Seita.3G000900, Seita.9G227300, Seita.5G442400, Seita.2G396900,
Seita.1G044200, Seita.2G172900, Seita.2G394700, Seita.5G284000, Seita.1G116800, Seita.9G332100, Seita.2G228600, Seita.9G543500, Seita.5G418000, Seita.1G121500, Seita.7G123200, Seita.8G216000, Seita.3G015700, Seita.1G092300, Seita.6G064400, Seita.3G078800, Seita.3G166300, Seita.6G187200, Seita.9G091300, Seita.6G171200, Seita.5G350600, Seita.7G295700, Seita.1G350000, Seita.7G141700, Seita.9G487600,
Seita.6G211400, Seita.2G355100, Seita.4G211100, Seita.5G195800, Seita.5G030400, Seita.1G248300, Seita.4G012500, Seita.1G193700, Seita.8G009000, Seita.9G464400, Seita.2G326100, Seita.7G214400, Seita.2G430700, Seita.7G305900, Seita.6G197500, Seita.4G067700, Seita.5G055500, Seita.9G445600, Seita.1G333200, Seita.9G214600, Seita.4G030000, Seita.9G499000, Seita.7G112500, Seita.5G385800, Seita.7G202000,
Seita.2G185500, Seita.1G093800, Seita.6G243400, Seita.3G160600, Seita.2G081900, Seita.5G226600, Seita.6G245500, Seita.1G230800, Seita.8G004000, Seita.3G321100, Seita.5G044500, Seita.9G540600, Seita.3G163600, Seita.5G283100, Seita.5G403400, Seita.3G357400, Seita.3G017800, Seita.5G456600, Seita.1G068800, Seita.4G018100, Seita.1G181200, Seita.7G090400, Seita.7G272900, Seita.3G214700, Seita.3G214300,
Seita.7G282900, Seita.2G294100, Seita.4G221300, Seita.7G063800, Seita.2G139600, Seita.1G198000, Seita.3G377600, Seita.3G001800, Seita.2G350900, Seita.5G069300, Seita.6G199700, Seita.6G211500, Seita.3G181800, Seita.4G058000, Seita.4G276200, Seita.5G029000, Seita.5G111700, Seita.5G467400, Seita.7G262400, Seita.2G405700, Seita.9G099800, Seita.4G077100, Seita.7G190000, Seita.2G328700, Seita.4G040200,
Seita.6G083700, Seita.2G423200, Seita.5G065000, Seita.5G197900, Seita.9G415500, Seita.1G167500, Seita.2G233800, Seita.2G294500, Seita.2G293000, Seita.9G440400, Seita.7G191200, Seita.1G236100, Seita.5G104600, Seita.9G119500, Seita.9G101200, Seita.5G393600, Seita.1G310400, Seita.3G209300, Seita.7G255900, Seita.3G169800, Seita.7G162500, Seita.6G253600, Seita.7G216300, Seita.2G307700, Seita.6G133500,
Seita.6G218500, Seita.3G389400, Seita.2G125900, Seita.1G130800, Seita.2G330900, Seita.3G137700, Seita.5G327400, Seita.9G543800, Seita.9G115000, Seita.4G291600, Seita.5G279400, Seita.9G190200, Seita.9G085100, Seita.1G184000, Seita.9G553000, Seita.9G320200, Seita.1G316500, Seita.3G331200, Seita.3G111100, Seita.9G474000, Seita.9G565200, Seita.9G435400, Seita.9G058700, Seita.4G043900, Seita.1G054100,
Seita.6G068900, Seita.9G514100, Seita.4G019200, Seita.1G249300, Seita.7G201400, Seita.9G120100, Seita.1G283400, Seita.8G005400, Seita.5G231300, Seita.7G322700, Seita.5G209800, Seita.7G244600, Seita.8G006400, Seita.4G057100, Seita.6G002500, Seita.5G458200, Seita.7G199500, Seita.9G099000, Seita.2G352700, Seita.5G313700, Seita.2G203500, Seita.3G114400, Seita.9G578500, Seita.2G435500, Seita.6G156600,
Seita.8G066800, Seita.9G428800, Seita.7G313300, Seita.2G317300, Seita.1G100000, Seita.5G274300, Seita.3G155500, Seita.2G046200, Seita.2G199400, Seita.9G040900, Seita.6G221400, Seita.5G261100, Seita.3G330100, Seita.7G046900, Seita.4G060900, Seita.8G016800, Seita.9G540700, Seita.2G035500, Seita.5G055600, Seita.5G028600, Seita.9G509600, Seita.4G210300, Seita.9G113100, Seita.2G094400, Seita.6G100800,
Seita.5G447800, Seita.9G166300, Seita.1G173100, Seita.6G000900, Seita.5G317200, Seita.1G356000, Seita.2G027900, Seita.9G496500, Seita.9G200400, Seita.8G250600, Seita.4G057300, Seita.2G200300, Seita.4G222300, Seita.9G110400, Seita.3G114800, Seita.9G063600, Seita.9G569100, Seita.9G087600, Seita.6G085200, Seita.2G301000, Seita.9G232000, Seita.4G245700, Seita.2G159000, Seita.7G077200, Seita.5G414500,
Seita.8G205700, Seita.7G157100, Seita.7G026800, Seita.5G320500, Seita.1G231600, Seita.4G057900, Seita.3G231500, Seita.5G256800, Seita.5G214200, Seita.5G157700, Seita.2G410600, Seita.2G366600, Seita.5G287400, Seita.9G084400, Seita.1G370800, Seita.2G224100, Seita.1G201100, Seita.8G109400, Seita.5G469900, Seita.4G270300, Seita.9G433800, Seita.2G361400, Seita.5G306600, Seita.1G271700
